Organism: Actinidia chinensis
Source: MapMan bin assignment (PLAZA 5.0)

Genes assigned to this bin (4):
Actinidia00164, Actinidia32079, Actinidia30510, Actinidia12501

MapMan bin: Protein translocation > peroxisome > importomer translocation system > receptor monoubiquitination system > membrane anchor component Pex22
Identifier: 23.4.1.3.3
Parent bin: Protein translocation > peroxisome > importomer translocation system > receptor monoubiquitination system
